A KEGG organism pathway
Organism: Hymenobacter aerilatus (Prokaryotes > Bacteria > Bacteroidota > Hymenobacter)
The steps and any description are KEGG's general ones. This genome's genes are matched to them by orthology.

## Reaction sequence 1
Step 1: Chorismate => Anthranilate. Chorismate + Ammonia <=> Anthranilate + Pyruvate + H2O (R00985, EC 4.1.3.27). Catalysed by anthranilate synthase component I: MUN82_11135; anthranilate synthase component II: MUN82_11130, MUN82_15700. Alternatively: Chorismate + L-Glutamine <=> Anthranilate + Pyruvate + L-Glutamate (R00986, EC 4.1.3.27). Catalysed by anthranilate synthase component I: MUN82_11135; anthranilate synthase component II: MUN82_11130, MUN82_15700.
Step 2: Anthranilate <=> N-(5-Phospho-D-ribosyl)anthranilate. N-(5-Phospho-D-ribosyl)anthranilate + Diphosphate <=> Anthranilate + 5-Phospho-alpha-D-ribose 1-diphosphate (R01073, EC 2.4.2.18). Catalysed by anthranilate phosphoribosyltransferase: trpD (MUN82_11125).
Step 3: N-(5-Phospho-D-ribosyl)anthranilate <=> 1-(2-Carboxyphenylamino)-1-deoxy-D-ribulose 5-phosphate (R03509, EC 5.3.1.24). Catalysed by phosphoribosylanthranilate isomerase: MUN82_11115, MUN82_17395, MUN82_07395.
Step 4: 1-(2-Carboxyphenylamino)-1-deoxy-D-ribulose 5-phosphate <=> Indoleglycerol phosphate. 1-(2-Carboxyphenylamino)-1-deoxy-D-ribulose 5-phosphate <=> Indoleglycerol phosphate + CO2 + H2O (R03508, EC 4.1.1.48). Catalysed by indole-3-glycerol phosphate synthase: trpC (MUN82_11120).
Step 5: Indoleglycerol phosphate <=> L-Tryptophan. L-Serine + Indoleglycerol phosphate <=> L-Tryptophan + D-Glyceraldehyde 3-phosphate + H2O (R02722, EC 4.2.1.20). Catalysed by tryptophan synthase alpha chain: trpA (MUN82_11105); tryptophan synthase beta chain: trpB (MUN82_11110).

## Reaction sequence 2 (genes listed for only part of it)
Step 1: Phosphoenolpyruvate + D-Erythrose 4-phosphate => 2-Dehydro-3-deoxy-D-arabino-heptonate 7-phosphate. Phosphoenolpyruvate + D-Erythrose 4-phosphate + H2O <=> 2-Dehydro-3-deoxy-D-arabino-heptonate 7-phosphate + Orthophosphate (R01826, EC 2.5.1.54). Catalysed by 3-deoxy-7-phosphoheptulonate synthase: aroF (MUN82_11100).
Step 2: 2-Dehydro-3-deoxy-D-arabino-heptonate 7-phosphate => 3-Dehydroquinate. 2-Dehydro-3-deoxy-D-arabino-heptonate 7-phosphate <=> 3-Dehydroquinate + Orthophosphate (R03083, EC 4.2.3.4). Catalysed by 3-dehydroquinate synthase: aroB (MUN82_01545).
Step 3: 3-Dehydroquinate <=> 3-Dehydroshikimate. 3-Dehydroquinate <=> 3-Dehydroshikimate + H2O (R03084, EC 4.2.1.10). Catalysed by 3-dehydroquinate dehydratase II: aroQ (MUN82_09140).
Step 4: 3-Dehydroshikimate <=> Shikimate. Reaction R02413. No gene is listed for this step.
Step 5: Shikimate => Shikimate 3-phosphate. ATP + Shikimate <=> ADP + Shikimate 3-phosphate (R02412, EC 2.7.1.71). Catalysed by shikimate kinase: MUN82_18825.
Step 6: Shikimate 3-phosphate <=> 5-O-(1-Carboxyvinyl)-3-phosphoshikimate. Phosphoenolpyruvate + Shikimate 3-phosphate <=> Orthophosphate + 5-O-(1-Carboxyvinyl)-3-phosphoshikimate (R03460, EC 2.5.1.19). Catalysed by 3-phosphoshikimate 1-carboxyvinyltransferase: MUN82_01550.
Step 7: 5-O-(1-Carboxyvinyl)-3-phosphoshikimate => Chorismate. 5-O-(1-Carboxyvinyl)-3-phosphoshikimate <=> Chorismate + Orthophosphate (R01714, EC 4.2.3.5). Catalysed by chorismate synthase: aroC (MUN82_21445).

## Reaction sequence 3
Step 1: Chorismate <=> Prephenate (R01715, EC 5.4.99.5). Catalysed by chorismate mutase: MUN82_19245.
Step 2: Prephenate => Phenylpyruvate. Prephenate <=> Phenylpyruvate + H2O + CO2 (R01373, EC 4.2.1.51). Catalysed by prephenate dehydratase: MUN82_19230.
Step 3: Phenylpyruvate <=> L-Phenylalanine. L-Phenylalanine + 2-Oxoglutarate <=> Phenylpyruvate + L-Glutamate (R00694, EC 2.6.1.1, 2.6.1.9). Catalysed by aspartate aminotransferase: MUN82_11715, MUN82_14385, MUN82_02005, MUN82_08535; histidinol-phosphate aminotransferase: hisC (MUN82_07345).

## Reaction sequence 4
Step 1: Chorismate <=> Prephenate. Reaction R01715 (MUN82_19245), as in step 1 of reaction sequence 3.
Step 2: Prephenate <=> 3-(4-Hydroxyphenyl)pyruvate. Prephenate + NAD+ <=> 3-(4-Hydroxyphenyl)pyruvate + CO2 + NADH + H+ (R01728, EC 1.3.1.12). Catalysed by prephenate dehydrogenase: MUN82_19240.
Step 3: 3-(4-Hydroxyphenyl)pyruvate <=> L-Tyrosine. L-Tyrosine + 2-Oxoglutarate <=> 3-(4-Hydroxyphenyl)pyruvate + L-Glutamate (R00734, EC 2.6.1.1, 2.6.1.9). Catalysed by aspartate aminotransferase: MUN82_11715, MUN82_14385, MUN82_02005, MUN82_08535; histidinol-phosphate aminotransferase: hisC.

## Further reactions
  L-Arogenate => L-Phenylalanine. L-Arogenate <=> L-Phenylalanine + H2O + CO2 (R00691, EC 4.2.1.51). Catalysed by prephenate dehydratase: MUN82_19230.
  Indoleglycerol phosphate <=> Indole. Indoleglycerol phosphate <=> Indole + D-Glyceraldehyde 3-phosphate (R02340, EC 4.2.1.20). Catalysed by tryptophan synthase alpha chain: trpA; tryptophan synthase beta chain: trpB.
  Indole => L-Tryptophan. L-Serine + Indole <=> L-Tryptophan + H2O (R00674, EC 4.2.1.20). Catalysed by tryptophan synthase alpha chain: trpA; tryptophan synthase beta chain: trpB.
  L-Phenylalanine => L-Tyrosine. Tetrahydrobiopterin + L-Phenylalanine + Oxygen <=> Dihydrobiopterin + L-Tyrosine + H2O (R01795, EC 1.14.16.1). Catalysed by phenylalanine-4-hydroxylase: MUN82_11095.

This pathway is Phenylalanine, tyrosine and tryptophan biosynthesis - Hymenobacter aerilatus.
KEGG pathway haei00400
Class: Metabolism > Amino acid metabolism

## Modules complete in this genome
  Tryptophan biosynthesis, chorismate => tryptophan (M00023)
